Pyrimidine salvage in Candidatus Pristimantibacillus lignocellulolyticus

Genome GCA_023639215.1 (Bacilli); 9 of 11 orthologous groups present.

- Cdd, Cytidine deaminase (COG0295; EC 3.5.4.5): NAG76_21245 (URN94315.1, 133 aa)
  (1) cytidine + H2O + H(+) = uridine + NH4(+). (2) 2'-deoxycytidine + H2O + H(+) = 2'-deoxyuridine + NH4(+)
- SsnA, Cytosine deaminase (COG0402; EC 3.5.4.1): NAG76_02645 (URN95175.1, 407 aa), NAG76_20020 (URN94085.1, 431 aa)
  cytosine + H2O + H(+) = uracil + NH4(+)
- Upp, Uracil phosphoribosyltransferase (COG0035; EC 2.4.2.9): NAG76_07415 (URN96049.1, 209 aa)
  UMP + diphosphate = 5-phospho-alpha-D-ribose 1-diphosphate + uracil
- PyrR, Uracil phosphoribosyltransferase (COG2065; EC 2.4.2.9): NAG76_15345 (URN96854.1, 187 aa)
  UMP + diphosphate = 5-phospho-alpha-D-ribose 1-diphosphate + uracil
- DeoA, Thymidine phosphorylase (COG0213; EC 2.4.2.4): NAG76_20525 (URN94178.1, 442 aa)
  thymidine + phosphate = 2-deoxy-alpha-D-ribose 1-phosphate + thymine
- NrdB, Ribonucleotide reductase beta subunit (COG0208; EC 1.17.4.1): NAG76_14605 (URN93068.1, 318 aa)
  a 2'-deoxyribonucleoside 5'-diphosphate + [thioredoxin]-disulfide + H2O = a ribonucleoside 5'-diphosphate + [thioredoxin]-dithiol
- NrdA, Ribonucleotide reductase alpha subunit (COG0209; EC 1.17.4.1): NAG76_14600 (URN93067.1, 694 aa), NAG76_14700 (URN93086.1, 870 aa)
  a 2'-deoxyribonucleoside 5'-diphosphate + [thioredoxin]-disulfide + H2O = a ribonucleoside 5'-diphosphate + [thioredoxin]-dithiol
- Udp, Uridine phosphorylase (COG2820; EC 2.4.2.3): NAG76_14135 (URN92979.1, 239 aa), NAG76_18505 (URN93799.1, 268 aa)
  uridine + phosphate = alpha-D-ribose 1-phosphate + uracil
- URH1, Pyrimidine-specific ribonucleoside hydrolase (COG1957; EC 3.2.2.8): NAG76_09630 (URN96452.1, 306 aa), NAG76_10135 (URN96548.1, 316 aa)
  a pyrimidine ribonucleoside + H2O = a pyrimidine nucleobase + D-ribose
Not found in this genome: Udk (COG0572), Tdk (COG1435)
